Pyruvate metabolism in Anaerophaga thermohalophila DSM 12881
Subsystem of EMBL GEMs Anaerophaga thermohalophila DSM 12881, a genome-scale metabolic model of Anaerophaga thermohalophila DSM 12881. It holds 5 reactions and 5 genes.
The model file names no subsystems; reactions are grouped by the subsystem or pathway that their identifiers have in BiGG, VMH, KEGG or MetaCyc, so a group may be only a fragment of its pathway.

- Acetate + ATP <=> Acetyl phosphate + ADP in the cytosol. Acetate kinase (EC 2.7.2.15), encoded by WP_010418905.1.
- Acetyl-CoA + Phosphate <=> Acetyl phosphate + CoA in the cytosol. Phosphotransacetylase (EC 2.3.1.8), encoded by WP_010418903.1 or WP_010418910.1.
- Reduced glutathione + D-Lactaldehyde + NAD+ <=> H+ + (R)-S-Lactoylglutathione + NADH in the cytosol. D-Lactaldehyde NAD+ oxidoreductase (glutathione-formylating), no gene assigned.
- Acetaldehyde + H+ + NADH => Ethanol + NAD+ in the cytosol. Alcohol dehydrogenase  reverse rxn  acetaldehyde   ethanol (EC 1.1.1.71), encoded by WP_010423020.1.
- Ethanol + NAD+ <=> Acetaldehyde + H+ + NADH in the cytosol. Alcohol dehydrogenase (ethanol) (EC 1.1.1.71), encoded by WP_010417914.1 or WP_010423020.1.